EMBL GEMs Agrococcus baldri IAM 15147: Cell Envelope Biosynthesis
Organism: Agrococcus baldri IAM 15147
94 reactions and 34 genes.
The model file names no subsystems; reactions are grouped by the subsystem or pathway that their identifiers have in BiGG, VMH, KEGG or MetaCyc, so a group may be only a fragment of its pathway.

- Acetoacetyl-ACP + H+ + Nicotinamide adenine dinucleotide phosphate - reduced <-> (3R)-3-Hydroxyacyl-[acyl-carrier protein] + Nicotinamide adenine dinucleotide phosphate in the cytosol. 3-oxoacyl-[acyl-carrier-protein] reductase (n-C4:0) (EC 1.1.1.100), encoded by WP_092915641.1 or WP_092917732.1 or WP_092918297.1 or WP_092919652.1.
- (3R)-3-Hydroxyacyl-[acyl-carrier protein] -> But-2-enoyl-[acyl-carrier protein] + H2O in the cytosol. 3-hydroxyacyl-[acyl-carrier-protein] dehydratase (n-C4:0) (EC 4.2.1.58), no gene assigned.
- But-2-enoyl-[acyl-carrier protein] + H+ + Nicotinamide adenine dinucleotide - reduced -> Butyryl-ACP (n-C4:0ACP) + Nicotinamide adenine dinucleotide in the cytosol. Enoyl-[acyl-carrier-protein] reductase (NADH) (n-C4:0) (EC 2.3.1.-), no gene assigned.
- Butyryl-ACP (n-C4:0ACP) + H+ + Malonyl-[acyl-carrier protein] -> 3-Oxohexanoyl-[acyl-carrier protein] + Acyl carrier protein + CO2 in the cytosol. 3-oxoacyl-[acyl-carrier-protein] synthase (n-C6:0) (EC 2.3.1.86), encoded by WP_092917503.1 or WP_092918167.1 or WP_092919767.1.
- 3-Oxohexanoyl-[acyl-carrier protein] + H+ + Nicotinamide adenine dinucleotide phosphate - reduced <-> (R)-3-Hydroxyhexanoyl-[acyl-carrier protein] + Nicotinamide adenine dinucleotide phosphate in the cytosol. 3-oxoacyl-[acyl-carrier-protein] reductase (n-C6:0) (EC 2.3.1.86), encoded by WP_092915641.1 or WP_092917732.1 or WP_092918297.1 or WP_092919652.1.
- (R)-3-Hydroxyhexanoyl-[acyl-carrier protein] -> H2O + Trans-Hex-2-enoyl-[acyl-carrier protein] in the cytosol. 3-hydroxyacyl-[acyl-carrier-protein] dehydratase (n-C6:0) (EC 4.2.1.59), no gene assigned.
- H+ + Nicotinamide adenine dinucleotide - reduced + Trans-Hex-2-enoyl-[acyl-carrier protein] -> Hexanoyl-ACP (n-C6:0ACP) + Nicotinamide adenine dinucleotide in the cytosol. Enoyl-[acyl-carrier-protein] reductase (NADH) (n-C6:0) (EC 2.3.1.-), no gene assigned.
- H+ + Hexanoyl-ACP (n-C6:0ACP) + Malonyl-[acyl-carrier protein] -> 3-Oxooctanoyl-[acyl-carrier protein] + Acyl carrier protein + CO2 in the cytosol. 3-oxoacyl-[acyl-carrier-protein] synthase (n-C8:0) (EC 2.3.1.86), encoded by WP_092917503.1 or WP_092918167.1 or WP_092919767.1.
- 3-Oxooctanoyl-[acyl-carrier protein] + H+ + Nicotinamide adenine dinucleotide phosphate - reduced <-> (R)-3-Hydroxyoctanoyl-[acyl-carrier protein] + Nicotinamide adenine dinucleotide phosphate in the cytosol. 3-oxoacyl-[acyl-carrier-protein] reductase (n-C8:0) (EC 2.3.1.86), encoded by WP_092915641.1 or WP_092917732.1 or WP_092918297.1 or WP_092919652.1.
- Acyl carrier protein + ATP + Tetradecanoate (n-C14:0) -> AMP + Myristoyl-ACP (n-C14:0ACP) + Diphosphate in the cytosol. Acyl-[acyl-carrier-protein] synthetase (n-C14:0) (EC 6.2.1.20), encoded by WP_092918469.1.
- H+ + Malonyl-[acyl-carrier protein] + Myristoyl-ACP (n-C14:0ACP) -> 3-Oxohexadecanoyl-[acyl-carrier protein] + Acyl carrier protein + CO2 in the cytosol. 3-oxoacyl-[acyl-carrier-protein] synthase (n-C16:0) (EC 2.3.1.86), encoded by WP_092917503.1 or WP_092918167.1 or WP_092919767.1.
- 3-Oxohexadecanoyl-[acyl-carrier protein] + H+ + Nicotinamide adenine dinucleotide phosphate - reduced <-> R-3-hydroxypalmitoyl-[acyl-carrier protein] + Nicotinamide adenine dinucleotide phosphate in the cytosol. 3-oxoacyl-[acyl-carrier-protein] reductase (n-C16:0) (EC 2.3.1.86), encoded by WP_092915641.1 or WP_092917732.1 or WP_092918297.1 or WP_092919652.1.
- R-3-hydroxypalmitoyl-[acyl-carrier protein] -> H2O + Trans-Hexadec-2-enoyl-[acyl-carrier protein] in the cytosol. 3-hydroxyacyl-[acyl-carrier-protein] dehydratase (n-C16:0) (EC 4.2.1.59), no gene assigned.
- H+ + Nicotinamide adenine dinucleotide - reduced + Trans-Hexadec-2-enoyl-[acyl-carrier protein] -> Nicotinamide adenine dinucleotide + Palmitoyl-ACP (n-C16:0ACP) in the cytosol. Enoyl-[acyl-carrier-protein] reductase (NADH) (n-C16:0) (EC 1.3.1.9), no gene assigned.
- H+ + Malonyl-[acyl-carrier protein] + Palmitoyl-ACP (n-C16:0ACP) -> 3-Oxooctadecanoyl-[acyl-carrier protein] + Acyl carrier protein + CO2 in the cytosol. 3-oxoacyl-[acyl-carrier-protein] synthase (n-C18:0) (EC 2.3.1.41), encoded by WP_092917503.1 or WP_092918167.1 or WP_092919767.1.
- 3-Oxooctadecanoyl-[acyl-carrier protein] + H+ + Nicotinamide adenine dinucleotide phosphate - reduced <-> (R)-3-Hydroxyoctadecanoyl-[acyl-carrier protein] + Nicotinamide adenine dinucleotide phosphate in the cytosol. 3-oxoacyl-[acyl-carrier-protein] reductase (n-C18:0) (EC 1.1.1.100), encoded by WP_092915641.1 or WP_092917732.1 or WP_092918297.1 or WP_092919652.1.
- (R)-3-Hydroxyoctadecanoyl-[acyl-carrier protein] -> H2O + Trans-octadec-2-enoyl-[acyl-carrier protein] in the cytosol. 3-hydroxyacyl-[acyl-carrier-protein] dehydratase (n-C18:0) (EC 4.2.1.61), no gene assigned.
- H+ + Nicotinamide adenine dinucleotide - reduced + Trans-octadec-2-enoyl-[acyl-carrier protein] -> Nicotinamide adenine dinucleotide + Octadecanoyl-ACP (n-C18:0ACP) in the cytosol. Enoyl-[acyl-carrier-protein] reductase (NADH) (n-C18:0) (EC 1.3.1.9), no gene assigned.
- Acyl carrier protein + ATP + Tetradecenoate (n-C14:1) -> AMP + Diphosphate + Cis-tetradec-7-enoyl-[acyl-carrier protein] (n-C14:1) in the cytosol. Acyl-[acyl-carrier-protein] synthetase  (n-C14:1) (EC 6.2.1.20), encoded by WP_092918469.1.
- H+ + Malonyl-[acyl-carrier protein] + Cis-tetradec-7-enoyl-[acyl-carrier protein] (n-C14:1) -> 3-oxo-cis-palm-9-eoyl-[acyl-carrier protein] + Acyl carrier protein + CO2 in the cytosol. 3-oxoacyl-[acyl-carrier-protein] synthase (n-C16:1) (EC 2.3.1.41), encoded by WP_092917503.1 or WP_092918167.1 or WP_092919767.1.
- 3-oxo-cis-palm-9-eoyl-[acyl-carrier protein] + H+ + Nicotinamide adenine dinucleotide phosphate - reduced -> (R)-3-hydroxy-cis-palm-9-eoyl-[acyl-carrier protein] + Nicotinamide adenine dinucleotide phosphate in the cytosol. 3-oxoacyl-[acyl-carrier-protein] reductase (n-C16:1) (EC 1.1.1.100), encoded by WP_092915641.1 or WP_092917732.1 or WP_092918297.1 or WP_092919652.1.
- (R)-3-hydroxy-cis-palm-9-eoyl-[acyl-carrier protein] -> H2O + Trans-3-cis-9-palmitoleoyl-[acyl-carrier protein] in the cytosol. 3-hydroxyacyl-[acyl-carrier-protein] dehydratase (n-C16:1) (EC 4.2.1.61), no gene assigned.
- H+ + Nicotinamide adenine dinucleotide - reduced + Trans-3-cis-9-palmitoleoyl-[acyl-carrier protein] -> Cis-hexadec-9-enoyl-[acyl-carrier protein] (n-C16:1) + Nicotinamide adenine dinucleotide in the cytosol. Enoyl-[acyl-carrier-protein] reductase (NADH) (n-C16:1) (EC 1.3.1.9), no gene assigned.
- H+ + Cis-hexadec-9-enoyl-[acyl-carrier protein] (n-C16:1) + Malonyl-[acyl-carrier protein] -> 3-oxo-cis-vacc-11-enoyl-[acyl-carrier protein] + Acyl carrier protein + CO2 in the cytosol. 3-oxoacyl-[acyl-carrier-protein] synthase (n-C18:1) (EC 2.3.1.179), encoded by WP_092917503.1 or WP_092918167.1 or WP_092919767.1.
- 3-oxo-cis-vacc-11-enoyl-[acyl-carrier protein] + H+ + Nicotinamide adenine dinucleotide phosphate - reduced -> (R)-3-hydroxy-cis-vacc-11-enoyl-[acyl-carrier protein] + Nicotinamide adenine dinucleotide phosphate in the cytosol. 3-oxoacyl-[acyl-carrier-protein] reductase (n-C18:1) (EC 1.1.1.100), encoded by WP_092915641.1 or WP_092917732.1 or WP_092918297.1 or WP_092919652.1.
- (R)-3-hydroxy-cis-vacc-11-enoyl-[acyl-carrier protein] -> H2O + Trans-3-cis-11-vacceoyl-[acyl-carrier protein] in the cytosol. 3-hydroxyacyl-[acyl-carrier-protein] dehydratase (n-C18:1) (EC 4.2.1.61), no gene assigned.
- H+ + Nicotinamide adenine dinucleotide - reduced + Trans-3-cis-11-vacceoyl-[acyl-carrier protein] -> Nicotinamide adenine dinucleotide + Cis-octadec-11-enoyl-[acyl-carrier protein] (n-C18:1) in the cytosol. Enoyl-[acyl-carrier-protein] reductase (NADH) (n-C18:1) (EC 1.3.1.9), no gene assigned.
- Acyl carrier protein + ATP + Hexadecanoate (n-C16:0) -> AMP + Palmitoyl-ACP (n-C16:0ACP) + Diphosphate in the cytosol. Acyl-[acyl-carrier-protein] synthetase  (n-C16:0) (EC 6.2.1.20), encoded by WP_092918469.1.
- Acyl carrier protein + ATP + Hexadecenoate (n-C16:1) -> AMP + Cis-hexadec-9-enoyl-[acyl-carrier protein] (n-C16:1) + Diphosphate in the cytosol. Acyl-[acyl-carrier-protein] synthetase  (n-C16:1), encoded by WP_092918469.1.
- Acyl carrier protein + ATP + Octadecenoate (n-C18:1) -> AMP + Cis-octadec-11-enoyl-[acyl-carrier protein] (n-C18:1) + Diphosphate in the cytosol. Acyl-[acyl-carrier-protein] synthetase  (n-C18:1), encoded by WP_092918469.1.
- Acyl carrier protein + ATP + Octadecanoate (n-C18:0) -> AMP + Octadecanoyl-ACP (n-C18:0ACP) + Diphosphate in the cytosol. Acyl-[acyl-carrier-protein] synthetase  (n-C18:0) (EC 6.2.1.20), encoded by WP_092918469.1.
- Acyl carrier protein + ATP + Dodecanoate (n-C12:0) -> AMP + Dodecanoyl-ACP (n-C12:0ACP) + Diphosphate in the cytosol. Acyl-[acyl-carrier-protein] synthetase  (n-C12:0) (EC 6.2.1.), encoded by WP_092918469.1.
- Dodecanoyl-ACP (n-C12:0ACP) + H+ + Malonyl-[acyl-carrier protein] -> 3-Oxotetradecanoyl-[acyl-carrier protein] + Acyl carrier protein + CO2 in the cytosol. 3-oxoacyl-[acyl-carrier-protein] synthase (n-C14:0) (EC 2.3.1.86), encoded by WP_092917503.1 or WP_092918167.1 or WP_092919767.1.
- 3-Oxotetradecanoyl-[acyl-carrier protein] + H+ + Nicotinamide adenine dinucleotide phosphate - reduced <-> (R)-3-Hydroxytetradecanoyl-[acyl-carrier protein] + Nicotinamide adenine dinucleotide phosphate in the cytosol. 3-oxoacyl-[acyl-carrier-protein] reductase (n-C14:0) (EC 2.3.1.86), encoded by WP_092915641.1 or WP_092917732.1 or WP_092918297.1 or WP_092919652.1.
- Acyl carrier protein + ATP + Decanoate (n-C10:0) -> AMP + Decanoyl-ACP (n-C10:0ACP) + Diphosphate in the cytosol. Acyl-[acyl-carrier-protein] synthetase  (n-C10:0) (EC 6.2.1.20), encoded by WP_092918469.1.
- Decanoyl-ACP (n-C10:0ACP) + H+ + Malonyl-[acyl-carrier protein] -> 3-Oxododecanoyl-[acyl-carrier protein] + Acyl carrier protein + CO2 in the cytosol. 3-oxoacyl-[acyl-carrier-protein] synthase (n-C12:0) (EC 2.3.1.86), encoded by WP_092917503.1 or WP_092918167.1 or WP_092919767.1.
- 3-Oxododecanoyl-[acyl-carrier protein] + H+ + Nicotinamide adenine dinucleotide phosphate - reduced <-> (R)-3-Hydroxydodecanoyl-[acyl-carrier protein] + Nicotinamide adenine dinucleotide phosphate in the cytosol. 3-oxoacyl-[acyl-carrier-protein] reductase (n-C12:0) (EC 2.3.1.86), encoded by WP_092915641.1 or WP_092917732.1 or WP_092918297.1 or WP_092919652.1.
- Acyl carrier protein + ATP + Octanoate (n-C8:0) -> AMP + Octanoyl-ACP (n-C8:0ACP) + Diphosphate in the cytosol. Acyl-[acyl-carrier-protein] synthetase  (n-C8:0) (EC 6.2.1.), encoded by WP_092918469.1.
- H+ + Malonyl-[acyl-carrier protein] + Octanoyl-ACP (n-C8:0ACP) -> 3-Oxodecanoyl-[acyl-carrier protein] + Acyl carrier protein + CO2 in the cytosol. 3-oxoacyl-[acyl-carrier-protein] synthase (n-C10:0) (EC 2.3.1.86), encoded by WP_092917503.1 or WP_092918167.1 or WP_092919767.1.
- 3-Oxodecanoyl-[acyl-carrier protein] + H+ + Nicotinamide adenine dinucleotide phosphate - reduced <-> (R)-3-Hydroxydecanoyl-[acyl-carrier protein] + Nicotinamide adenine dinucleotide phosphate in the cytosol. 3-oxoacyl-[acyl-carrier-protein] reductase (n-C10:0) (EC 2.3.1.86), encoded by WP_092915641.1 or WP_092917732.1 or WP_092918297.1 or WP_092919652.1.
- (R)-3-Hydroxydecanoyl-[acyl-carrier protein] -> H2O + Trans-Dec-2-enoyl-[acyl-carrier protein] in the cytosol. 3-hydroxyacyl-[acyl-carrier-protein] dehydratase (n-C10:0) (EC 4.2.1.59), no gene assigned.
- Trans-Dec-2-enoyl-[acyl-carrier protein] <-> Cis-dec-3-enoyl-[acyl-carrier protein] (n-C10:1) in the cytosol. Trans-2-decenoyl-ACP isomerase, no gene assigned.
- Cis-dec-3-enoyl-[acyl-carrier protein] (n-C10:1) + H+ + Malonyl-[acyl-carrier protein] -> 3-oxo-cis-dodec-5-enoyl-[acyl-carrier protein] + Acyl carrier protein + CO2 in the cytosol. 3-oxoacyl-[acyl-carrier-protein] synthase (n-C12:1) (EC 2.3.1.41), encoded by WP_092917503.1 or WP_092918167.1 or WP_092919767.1.
- 3-oxo-cis-dodec-5-enoyl-[acyl-carrier protein] + H+ + Nicotinamide adenine dinucleotide phosphate - reduced -> (R)-3-hydroxy-cis-dodec-5-enoyl-[acyl-carrier protein] + Nicotinamide adenine dinucleotide phosphate in the cytosol. 3-oxoacyl-[acyl-carrier-protein] reductase (n-C12:1) (EC 1.1.1.100), encoded by WP_092915641.1 or WP_092917732.1 or WP_092918297.1 or WP_092919652.1.
- (R)-3-hydroxy-cis-dodec-5-enoyl-[acyl-carrier protein] -> H2O + Trans-3-cis-5-dodecenoyl-[acyl-carrier protein] in the cytosol. 3-hydroxyacyl-[acyl-carrier-protein] dehydratase (n-C12:1) (EC 4.2.1.61), no gene assigned.
- H+ + Nicotinamide adenine dinucleotide - reduced + Trans-3-cis-5-dodecenoyl-[acyl-carrier protein] -> Cis-dodec-5-enoyl-[acyl-carrier protein] (n-C12:1) + Nicotinamide adenine dinucleotide in the cytosol. Enoyl-[acyl-carrier-protein] reductase (NADH) (n-C12:1) (EC 1.3.1.9), no gene assigned.
- Cis-dodec-5-enoyl-[acyl-carrier protein] (n-C12:1) + H+ + Malonyl-[acyl-carrier protein] -> 3-oxo-cis-myristol-7-eoyl-[acyl-carrier protein] + Acyl carrier protein + CO2 in the cytosol. 3-oxoacyl-[acyl-carrier-protein] synthase (n-C14:1) (EC 2.3.1.41), encoded by WP_092917503.1 or WP_092918167.1 or WP_092919767.1.
- 3-oxo-cis-myristol-7-eoyl-[acyl-carrier protein] + H+ + Nicotinamide adenine dinucleotide phosphate - reduced -> (R)-3-hydroxy-cis-myristol-7-eoyl-[acyl-carrier protein] + Nicotinamide adenine dinucleotide phosphate in the cytosol. 3-oxoacyl-[acyl-carrier-protein] reductase (n-C14:1) (EC 1.1.1.100), encoded by WP_092915641.1 or WP_092917732.1 or WP_092918297.1 or WP_092919652.1.
- (R)-3-hydroxy-cis-myristol-7-eoyl-[acyl-carrier protein] -> H2O + Trans-3-cis-7-myristoleoyl-[acyl-carrier protein] in the cytosol. 3-hydroxyacyl-[acyl-carrier-protein] dehydratase (n-C14:1) (EC 4.2.1.61), no gene assigned.
- H+ + Nicotinamide adenine dinucleotide - reduced + Trans-3-cis-7-myristoleoyl-[acyl-carrier protein] -> Nicotinamide adenine dinucleotide + Cis-tetradec-7-enoyl-[acyl-carrier protein] (n-C14:1) in the cytosol. Enoyl-[acyl-carrier-protein] reductase (NADH) (n-C14:1) (EC 1.3.1.9), no gene assigned.
- 2 D-Alanine + ATP <-> ADP + D-Alanyl-D-alanine + H+ + Phosphate in the cytosol. D-alanine-D-alanine ligase (reversible) (EC 6.3.2.4), encoded by WP_092919040.1.
- D-Alanyl-D-alanine + ATP + UDP-N-acetylmuramoyl-L-alanyl-D-gamma-glutamyl-meso-2,6-diaminopimelate -> ADP + H+ + Phosphate + UDP-N-acetylmuramoyl-L-alanyl-D-glutamyl-meso-2,6-diaminopimeloyl-D-alanyl-D-alanine in the cytosol. UDP-N-acetylmuramoyl-L-alanyl-D-glutamyl-meso-2,6-diaminopimeloyl-D-alanyl-D-alanine synthetase (EC 6.3.2.10), encoded by WP_092919108.1.
- Undecaprenyl phosphate + UDP-N-acetylmuramoyl-L-alanyl-D-glutamyl-meso-2,6-diaminopimeloyl-D-alanyl-D-alanine -> Undecaprenyl-diphospho-N-acetylmuramoyl-L-alanyl-D-glutamyl-meso-2,6-diaminopimeloyl-D-alanyl-D-alanine + UMP in the cytosol. Phospho-N-acetylmuramoyl-pentapeptide-transferase (meso-2,6-diaminopimelate) (EC 2.7.8.13), encoded by WP_092919109.1.
- UDP-N-acetyl-D-glucosamine + Undecaprenyl-diphospho-N-acetylmuramoyl-L-alanyl-D-glutamyl-meso-2,6-diaminopimeloyl-D-alanyl-D-alanine -> H+ + Undecaprenyl-diphospho-N-acetylmuramoyl-(N-acetylglucosamine)-L-ala-D-glu-meso-2,6-diaminopimeloyl-D-ala-D-ala + UDP in the cytosol. UDP-N-acetylglucosamine-N-acetylmuramyl-(pentapeptide)pyrophosphoryl-undecaprenol N-acetylglucosamine transferase (EC 2.4.1.227), encoded by WP_092919112.1.
- Decanoyl-CoA (n-C10:0CoA) + H2O -> Coenzyme A + Decanoate (n-C10:0) + H+ in the cytosol. Fatty-acid-CoA thioesterase (decanoate) (EC 3.1.2.2), encoded by WP_092918894.1.
- H2O + Octanoyl-CoA (n-C8:0CoA) -> Coenzyme A + H+ + Octanoate (n-C8:0) in the cytosol. Fatty-acid-CoA thioesterase (octanoate), encoded by WP_092918894.1.
- ATP [cytosol] + Coenzyme A [cytosol] + Dodecanoate (n-C12:0) [periplasm] + H+ [periplasm] -> AMP [cytosol] + Dodecanoyl-CoA (n-C12:0CoA) [cytosol] + H+ [cytosol] + Diphosphate [cytosol]. Fatty-acid-CoA ligase (dodecanoate transport via vectoral Co-A coupling), encoded by WP_092914714.1 or WP_092915168.1.
- Dodecanoyl-CoA (n-C12:0CoA) + H2O -> Coenzyme A + Dodecanoate (n-C12:0) + H+ in the cytosol. Fatty-acid-CoA thioesterase (dodecanoate) (EC 3.1.2.2), encoded by WP_092918894.1.
- ATP [cytosol] + Coenzyme A [cytosol] + H+ [periplasm] + Tetradecanoate (n-C14:0) [periplasm] -> AMP [cytosol] + H+ [cytosol] + Diphosphate [cytosol] + Tetradecanoyl-CoA (n-C14:0CoA) [cytosol]. Fatty-acid-CoA ligase (tetradecanoate transport via vectoral Co-A coupling), encoded by WP_092914714.1 or WP_092915168.1.
- H2O + Tetradecanoyl-CoA (n-C14:0CoA) -> Coenzyme A + H+ + Tetradecanoate (n-C14:0) in the cytosol. Fatty-acid-CoA thioesterase (tetradecanoate) (EC 3.1.2.2), encoded by WP_092918894.1.
- ATP [cytosol] + Coenzyme A [cytosol] + H+ [periplasm] + Tetradecenoate (n-C14:1) [periplasm] -> AMP [cytosol] + H+ [cytosol] + Diphosphate [cytosol] + Tetradecenoyl-CoA (n-C14:1CoA) [cytosol]. Fatty-acid-CoA ligase (tetradecenoate transport via vectoral Co-A coupling), encoded by WP_092915168.1.
- H2O + Tetradecenoyl-CoA (n-C14:1CoA) -> Coenzyme A + H+ + Tetradecenoate (n-C14:1) in the cytosol. Fatty-acid-CoA thioesterase (tetradecenoate), encoded by WP_092918894.1.
- ATP [cytosol] + Coenzyme A [cytosol] + H+ [periplasm] + Hexadecanoate (n-C16:0) [periplasm] -> AMP [cytosol] + H+ [cytosol] + Palmitoyl-CoA (n-C16:0CoA) [cytosol] + Diphosphate [cytosol]. Fatty-acid-CoA ligase (hexadecanoate transport via vectoral Co-A coupling), encoded by WP_092914714.1 or WP_092915168.1.
- H2O + Palmitoyl-CoA (n-C16:0CoA) -> Coenzyme A + H+ + Hexadecanoate (n-C16:0) in the cytosol. Fatty-acid-CoA thioesterase (hexadecanoate) (EC 3.1.2.22), encoded by WP_092918894.1.
- ATP [cytosol] + Coenzyme A [cytosol] + H+ [periplasm] + Hexadecenoate (n-C16:1) [periplasm] -> AMP [cytosol] + H+ [cytosol] + Hexadecenoyl-CoA (n-C16:1CoA) [cytosol] + Diphosphate [cytosol]. Fatty-acid-CoA ligase (hexadecenoate transport via vectoral Co-A coupling), encoded by WP_092915168.1.
- H2O + Hexadecenoyl-CoA (n-C16:1CoA) -> Coenzyme A + H+ + Hexadecenoate (n-C16:1) in the cytosol. Fatty-acid-CoA thioesterase (hexadecenoate), encoded by WP_092918894.1.
- ATP [cytosol] + Coenzyme A [cytosol] + H+ [periplasm] + Octadecanoate (n-C18:0) [periplasm] -> AMP [cytosol] + H+ [cytosol] + Diphosphate [cytosol] + Stearoyl-CoA (n-C18:0CoA) [cytosol]. Fatty-acid-CoA ligase (octadecanoate transport via vectoral Co-A coupling), encoded by WP_092915168.1.
- H2O + Stearoyl-CoA (n-C18:0CoA) -> Coenzyme A + H+ + Octadecanoate (n-C18:0) in the cytosol. Fatty-acid-CoA thioesterase (octadecanoate) (EC 3.1.2.2), encoded by WP_092918894.1.
- ATP [cytosol] + Coenzyme A [cytosol] + H+ [periplasm] + Octadecenoate (n-C18:1) [periplasm] -> AMP [cytosol] + H+ [cytosol] + Octadecenoyl-CoA (n-C18:1CoA) [cytosol] + Diphosphate [cytosol]. Fatty-acid-CoA ligase (octadecenoate transport via vectoral Co-A coupling), encoded by WP_092915168.1.
- H2O + Octadecenoyl-CoA (n-C18:1CoA) -> Coenzyme A + H+ + Octadecenoate (n-C18:1) in the cytosol. Fatty-acid-CoA thioesterase (octadecenoate), encoded by WP_092918894.1.
- ATP [cytosol] + Coenzyme A [cytosol] + H+ [periplasm] + Hexanoate (n-C6:0) [periplasm] -> AMP [cytosol] + H+ [cytosol] + Hexanoyl-CoA (n-C6:0CoA) [cytosol] + Diphosphate [cytosol]. Fatty-acid-CoA ligase (hexanoate transport via vectoral Co-A coupling), encoded by WP_092914714.1 or WP_092915168.1.
- H2O + Hexanoyl-CoA (n-C6:0CoA) -> Coenzyme A + H+ + Hexanoate (n-C6:0) in the cytosol. Fatty-acid-CoA thioesterase (hexanoate), encoded by WP_092918894.1.
- Acetyl-CoA + D-Glucosamine 1-phosphate -> N-Acetyl-D-glucosamine 1-phosphate + Coenzyme A + H+ in the cytosol. Glucosamine-1-phosphate N-acetyltransferase (EC 2.3.1.157), encoded by WP_092918066.1.
- N-Acetyl-D-glucosamine 1-phosphate + H+ + UTP -> Diphosphate + UDP-N-acetyl-D-glucosamine in the cytosol. UDP-N-acetylglucosamine diphosphorylase (EC 2.7.7.23), encoded by WP_092918066.1.
- Phosphoenolpyruvate + UDP-N-acetyl-D-glucosamine -> Phosphate + UDP-N-acetyl-3-O-(1-carboxyvinyl)-D-glucosamine in the cytosol. UDP-N-acetylglucosamine 1-carboxyvinyltransferase (EC 2.5.1.7), encoded by WP_092919039.1.
- H+ + Nicotinamide adenine dinucleotide phosphate - reduced + UDP-N-acetyl-3-O-(1-carboxyvinyl)-D-glucosamine -> Nicotinamide adenine dinucleotide phosphate + UDP-N-acetylmuramate in the cytosol. UDP-N-acetylenolpyruvoylglucosamine reductase (EC 1.3.1.98), encoded by WP_092916420.1.
- L-Alanine + ATP + UDP-N-acetylmuramate -> ADP + H+ + Phosphate + UDP-N-acetylmuramoyl-L-alanine in the cytosol. UDP-N-acetylmuramoyl-L-alanine synthetase (EC 6.3.2.8), encoded by WP_092919113.1.
- ATP + D-Glutamate + UDP-N-acetylmuramoyl-L-alanine -> ADP + H+ + Phosphate + UDP-N-acetylmuramoyl-L-alanyl-D-glutamate in the cytosol. UDP-N-acetylmuramoyl-L-alanyl-D-glutamate synthetase (EC 6.3.2.9), encoded by WP_092919110.1.
- Meso-2,6-Diaminoheptanedioate + ATP + UDP-N-acetylmuramoyl-L-alanyl-D-glutamate -> ADP + H+ + Phosphate + UDP-N-acetylmuramoyl-L-alanyl-D-gamma-glutamyl-meso-2,6-diaminopimelate in the cytosol. UDP-N-acetylmuramoyl-L-alanyl-D-glutamyl-meso-2,6-diaminopimelate synthetase (EC 6.3.2.13), encoded by WP_092919107.1.
- D-Glucose 1-phosphate + H+ + UTP -> Diphosphate + UDPglucose in the cytosol. UTP-glucose-1-phosphate uridylyltransferase (irreversible) (EC 2.7.7.9), encoded by WP_092918047.1.
- H2O + 2 Nicotinamide adenine dinucleotide + UDPglucose -> 3 H+ + 2 Nicotinamide adenine dinucleotide - reduced + UDP-D-glucuronate in the cytosol. UDPglucose 6-dehydrogenase (EC 1.1.1.22), encoded by WP_092915429.1 or WP_092917987.1.
- D-Fructose 6-phosphate + L-Glutamine -> D-Glucosamine 6-phosphate + L-Glutamate in the cytosol. Glutamine-fructose-6-phosphate transaminase (EC 2.6.1.16), encoded by WP_092915366.1 or WP_092915776.1.
- D-Glucosamine 1-phosphate <-> D-Glucosamine 6-phosphate in the cytosol. Phosphoglucosamine mutase (EC 5.4.2.10), encoded by WP_092916577.1.
- D-Glutamate <-> L-Glutamate in the cytosol. Glutamate racemase (EC 5.1.1.3), encoded by WP_092918511.1.
- H2O + 1D-myo-Inositol 1-phosphate -> Myo-Inositol + Phosphate in the cytosol. Myo-inositol 1-phosphatase (EC 3.1.3.25), encoded by WP_092916445.1 or WP_092919073.1.
- 2 Undecaprenyl-diphospho-N-acetylmuramoyl-(N-acetylglucosamine)-L-ala-D-glu-meso-2,6-diaminopimeloyl-D-ala-D-ala -> 2 H+ + Two linked disacharide pentapeptide murein units (uncrosslinked, middle of chain) + 2 Undecaprenyl diphosphate in the extracellular space. Murein polymerizing transglycosylase, encoded by WP_092916277.1.
- Two linked disacharide pentapeptide murein units (uncrosslinked, middle of chain) -> D-Alanine + Two disacharide linked murein units, pentapeptide crosslinked tetrapeptide (A2pm->D-ala) (middle of chain) in the extracellular space. Murein crosslinking transpeptidase 1A:(A2pm->D-ala) (periplasm), encoded by WP_092916277.1.
- Two linked disacharide pentapeptide murein units (uncrosslinked, middle of chain) -> D-Alanyl-D-alanine + Two disacharide linked murein units, pentapeptide corsslinked tripeptide (A2pm->A2pm) (middle of chain) in the extracellular space. Murein crosslinking transpeptidase 1B:(A2pm->A2pm) (periplasm), encoded by WP_092916277.1.
- Two linked disacharide pentapeptide murein units (uncrosslinked, middle of chain) + Undecaprenyl-diphospho-N-acetylmuramoyl-(N-acetylglucosamine)-L-ala-D-glu-meso-2,6-diaminopimeloyl-D-ala-D-ala -> H+ + Three linked disacharide pentapeptide murein units (uncrosslinked, middle of chain) + Undecaprenyl diphosphate in the extracellular space. Murein polymerizing transglycosylase 2 (three linked units), encoded by WP_092916277.1.
- Three linked disacharide pentapeptide murein units (uncrosslinked, middle of chain) -> 2 D-Alanine + Three disacharide linked murein units (pentapeptide crosslinked tetrapeptide (A2pm->D-ala) tetrapeptide corsslinked tetrapeptide (A2pm->D-ala)) (middle of chain) in the extracellular space. Murein crosslinking transpeptidase 1A:(A2pm->D-ala) (periplasm), encoded by WP_092916277.1.
- DTDP-4-dehydro-6-deoxy-L-mannose + H+ + Nicotinamide adenine dinucleotide phosphate - reduced -> DTDP-L-rhamnose + Nicotinamide adenine dinucleotide phosphate in the cytosol. DTDP-4-dehydrorhamnose reductase (EC 1.1.1.133), encoded by WP_092918052.1.
- H2O + Undecaprenyl diphosphate -> H+ + Phosphate + Undecaprenyl phosphate in the cytosol. Undecaprenyl-diphosphatase, encoded by WP_092919393.1.
- GDP-D-mannose + H2O -> GMP + 2 H+ + D-Mannose 1-phosphate in the cytosol. GDP-mannose phyrophosphatase (EC 3.6.1.21), no gene assigned.
- GDP + H+ + D-Mannose 1-phosphate -> GDP-D-mannose + Phosphate in the cytosol. Mannose-1-phosphate guanylyltransferase (GDP) (EC 2.7.7.22), encoded by WP_092917931.1.

Genes: WP_092915641.1, WP_092917732.1, WP_092918297.1, WP_092919652.1, WP_092917503.1, WP_092918167.1, WP_092919767.1, WP_092918469.1, WP_092919040.1, WP_092918894.1, WP_092914714.1, WP_092915168.1, WP_092918066.1, WP_092918047.1, WP_092915366.1, WP_092915776.1, WP_092918511.1, WP_092917931.1, WP_092916277.1, WP_092916445.1, WP_092919073.1, WP_092919109.1, WP_092916577.1, WP_092918052.1, WP_092919107.1, WP_092919039.1, WP_092919112.1, WP_092919110.1, WP_092919113.1, WP_092916420.1, WP_092919393.1, WP_092915429.1, WP_092917987.1, WP_092919108.1